MapMan bin: Protein biosynthesis > organelle machinery > plastidial ribosome biogenesis > large ribosomal subunit proteome > component bL36c
Species: Glycine max
Database: MapMan bin assignment (MapMan store resource 533)
Identifier: 17.6.2.2.31
Parent bin: Protein biosynthesis > organelle machinery > plastidial ribosome biogenesis > large ribosomal subunit proteome

Genes assigned to this bin (1):
- rpl36 (50S ribosomal protein L36)
